Organism: Capsella rubella
Source: PlantRegMap
Method: promoter scan with the factor's binding motif, no further support

Genes with the motif in their promoter (1018):
Carubv10000043m.g, Carubv10000063m.g, Carubv10000083m.g, Carubv10000191m.g, Carubv10000200m.g, Carubv10000237m.g, Carubv10000271m.g, Carubv10000461m.g, Carubv10000482m.g, Carubv10000489m.g, Carubv10000491m.g, Carubv10000501m.g, Carubv10000525m.g, Carubv10000579m.g, Carubv10000587m.g, Carubv10000612m.g, Carubv10000639m.g, Carubv10000655m.g, Carubv10000733m.g, Carubv10000755m.g, Carubv10000787m.g, Carubv10000879m.g, Carubv10000898m.g, Carubv10000923m.g, Carubv10000964m.g,
Carubv10000969m.g, Carubv10001002m.g, Carubv10001026m.g, Carubv10001070m.g, Carubv10001119m.g, Carubv10001158m.g, Carubv10001189m.g, Carubv10001232m.g, Carubv10001236m.g, Carubv10001286m.g, Carubv10001370m.g, Carubv10001382m.g, Carubv10001393m.g, Carubv10001408m.g, Carubv10001448m.g, Carubv10001457m.g, Carubv10001527m.g, Carubv10001536m.g, Carubv10001547m.g, Carubv10001596m.g, Carubv10001641m.g, Carubv10001681m.g, Carubv10001747m.g, Carubv10001822m.g, Carubv10001828m.g,
Carubv10001871m.g, Carubv10001896m.g, Carubv10001899m.g, Carubv10001912m.g, Carubv10001916m.g, Carubv10001923m.g, Carubv10001942m.g, Carubv10001956m.g, Carubv10002010m.g, Carubv10002232m.g, Carubv10002236m.g, Carubv10002317m.g, Carubv10002327m.g, Carubv10002348m.g, Carubv10002366m.g, Carubv10002387m.g, Carubv10002429m.g, Carubv10002462m.g, Carubv10002489m.g, Carubv10002553m.g, Carubv10002566m.g, Carubv10002616m.g, Carubv10002618m.g, Carubv10002635m.g, Carubv10002670m.g,
Carubv10002726m.g, Carubv10002750m.g, Carubv10002864m.g, Carubv10002901m.g, Carubv10002918m.g, Carubv10002942m.g, Carubv10002994m.g, Carubv10002996m.g, Carubv10002999m.g, Carubv10003112m.g, Carubv10003113m.g, Carubv10003149m.g, Carubv10003193m.g, Carubv10003199m.g, Carubv10003257m.g, Carubv10003259m.g, Carubv10003265m.g, Carubv10003267m.g, Carubv10003288m.g, Carubv10003331m.g, Carubv10003342m.g, Carubv10003351m.g, Carubv10003353m.g, Carubv10003376m.g, Carubv10003458m.g,
Carubv10003465m.g, Carubv10003476m.g, Carubv10003481m.g, Carubv10003490m.g, Carubv10003492m.g, Carubv10003500m.g, Carubv10003518m.g, Carubv10003519m.g, Carubv10003532m.g, Carubv10003640m.g, Carubv10003668m.g, Carubv10003671m.g, Carubv10003679m.g, Carubv10003689m.g, Carubv10003703m.g, Carubv10003707m.g, Carubv10003721m.g, Carubv10003724m.g, Carubv10003727m.g, Carubv10003791m.g, Carubv10003858m.g, Carubv10003880m.g, Carubv10003882m.g, Carubv10003973m.g, Carubv10004017m.g,
Carubv10004018m.g, Carubv10004020m.g, Carubv10004022m.g, Carubv10004025m.g, Carubv10004082m.g, Carubv10004122m.g, Carubv10004132m.g, Carubv10004199m.g, Carubv10004231m.g, Carubv10004248m.g, Carubv10004249m.g, Carubv10004259m.g, Carubv10004260m.g, Carubv10004268m.g, Carubv10004279m.g, Carubv10004282m.g, Carubv10004286m.g, Carubv10004326m.g, Carubv10004345m.g, Carubv10004366m.g, Carubv10004383m.g, Carubv10004386m.g, Carubv10004392m.g, Carubv10004424m.g, Carubv10004486m.g,
Carubv10004492m.g, Carubv10004502m.g, Carubv10004682m.g, Carubv10004684m.g, Carubv10004729m.g, Carubv10004735m.g, Carubv10004826m.g, Carubv10004878m.g, Carubv10004901m.g, Carubv10004955m.g, Carubv10004966m.g, Carubv10005038m.g, Carubv10005041m.g, Carubv10005047m.g, Carubv10005129m.g, Carubv10005169m.g, Carubv10005191m.g, Carubv10005210m.g, Carubv10005224m.g, Carubv10005242m.g, Carubv10005279m.g, Carubv10005300m.g, Carubv10005319m.g, Carubv10005350m.g, Carubv10005466m.g,
Carubv10005475m.g, Carubv10005503m.g, Carubv10005618m.g, Carubv10005642m.g, Carubv10005652m.g, Carubv10005714m.g, Carubv10005759m.g, Carubv10005774m.g, Carubv10005808m.g, Carubv10005881m.g, Carubv10005945m.g, Carubv10006017m.g, Carubv10006031m.g, Carubv10006035m.g, Carubv10006037m.g, Carubv10006039m.g, Carubv10006054m.g, Carubv10006130m.g, Carubv10006172m.g, Carubv10006201m.g, Carubv10006206m.g, Carubv10006220m.g, Carubv10006259m.g, Carubv10006260m.g, Carubv10006312m.g,
Carubv10006323m.g, Carubv10006349m.g, Carubv10006362m.g, Carubv10006426m.g, Carubv10006445m.g, Carubv10006455m.g, Carubv10006464m.g, Carubv10006466m.g, Carubv10006494m.g, Carubv10006506m.g, Carubv10006545m.g, Carubv10006576m.g, Carubv10006588m.g, Carubv10006593m.g, Carubv10006603m.g, Carubv10006605m.g, Carubv10006700m.g, Carubv10006783m.g, Carubv10006816m.g, Carubv10006843m.g, Carubv10006870m.g, Carubv10006902m.g, Carubv10006918m.g, Carubv10006932m.g, Carubv10006949m.g,
Carubv10006961m.g, Carubv10006990m.g, Carubv10007015m.g, Carubv10007038m.g, Carubv10007064m.g, Carubv10007078m.g, Carubv10007089m.g, Carubv10007090m.g, Carubv10007098m.g, Carubv10007100m.g, Carubv10007150m.g, Carubv10007159m.g, Carubv10007183m.g, Carubv10007184m.g, Carubv10007188m.g, Carubv10007231m.g, Carubv10007249m.g, Carubv10007285m.g, Carubv10007362m.g, Carubv10007372m.g, Carubv10007389m.g, Carubv10007410m.g, Carubv10007446m.g, Carubv10007448m.g, Carubv10007473m.g,
Carubv10007508m.g, Carubv10007543m.g, Carubv10007592m.g, Carubv10007601m.g, Carubv10007605m.g, Carubv10007657m.g, Carubv10007678m.g, Carubv10007684m.g, Carubv10007745m.g, Carubv10007752m.g, Carubv10007776m.g, Carubv10007825m.g, Carubv10007838m.g, Carubv10007873m.g, Carubv10007928m.g, Carubv10007939m.g, Carubv10007987m.g, Carubv10008039m.g, Carubv10008091m.g, Carubv10008179m.g, Carubv10008195m.g, Carubv10008233m.g, Carubv10008303m.g, Carubv10008348m.g, Carubv10008385m.g,
Carubv10008445m.g, Carubv10008453m.g, Carubv10008512m.g, Carubv10008535m.g, Carubv10008553m.g, Carubv10008556m.g, Carubv10008575m.g, Carubv10008595m.g, Carubv10008615m.g, Carubv10008628m.g, Carubv10008715m.g, Carubv10008729m.g, Carubv10008730m.g, Carubv10008772m.g, Carubv10008804m.g, Carubv10008805m.g, Carubv10008806m.g, Carubv10008853m.g, Carubv10008885m.g, Carubv10008887m.g, Carubv10008942m.g, Carubv10008965m.g, Carubv10008992m.g, Carubv10009013m.g, Carubv10009052m.g,
Carubv10009060m.g, Carubv10009084m.g, Carubv10009133m.g, Carubv10009233m.g, Carubv10009243m.g, Carubv10009270m.g, Carubv10009377m.g, Carubv10009379m.g, Carubv10009453m.g, Carubv10009454m.g, Carubv10009458m.g, Carubv10009475m.g, Carubv10009517m.g, Carubv10009527m.g, Carubv10009530m.g, Carubv10009558m.g, Carubv10009615m.g, Carubv10009646m.g, Carubv10009675m.g, Carubv10009760m.g, Carubv10009763m.g, Carubv10009767m.g, Carubv10009857m.g, Carubv10009902m.g, Carubv10009930m.g,
Carubv10010047m.g, Carubv10010050m.g, Carubv10010067m.g, Carubv10010118m.g, Carubv10010133m.g, Carubv10010148m.g, Carubv10010262m.g, Carubv10010268m.g, Carubv10010309m.g, Carubv10010313m.g, Carubv10010316m.g, Carubv10010333m.g, Carubv10010377m.g, Carubv10010431m.g, Carubv10010440m.g, Carubv10010489m.g, Carubv10010501m.g, Carubv10010523m.g, Carubv10010574m.g, Carubv10010597m.g, Carubv10010629m.g, Carubv10010632m.g, Carubv10010633m.g, Carubv10010652m.g, Carubv10010672m.g,
Carubv10010708m.g, Carubv10010725m.g, Carubv10010874m.g, Carubv10010876m.g, Carubv10010880m.g, Carubv10010895m.g, Carubv10010897m.g, Carubv10010915m.g, Carubv10010916m.g, Carubv10010937m.g, Carubv10010951m.g, Carubv10010959m.g, Carubv10010967m.g, Carubv10010986m.g, Carubv10010989m.g, Carubv10010994m.g, Carubv10011003m.g, Carubv10011004m.g, Carubv10011011m.g, Carubv10011035m.g, Carubv10011065m.g, Carubv10011077m.g, Carubv10011100m.g, Carubv10011136m.g, Carubv10011137m.g,
Carubv10011155m.g, Carubv10011210m.g, Carubv10011237m.g, Carubv10011285m.g, Carubv10011301m.g, Carubv10011317m.g, Carubv10011352m.g, Carubv10011358m.g, Carubv10011369m.g, Carubv10011398m.g, Carubv10011401m.g, Carubv10011435m.g, Carubv10011463m.g, Carubv10011516m.g, Carubv10011529m.g, Carubv10011553m.g, Carubv10011569m.g, Carubv10011598m.g, Carubv10011620m.g, Carubv10011636m.g, Carubv10011667m.g, Carubv10011737m.g, Carubv10011741m.g, Carubv10011764m.g, Carubv10011766m.g,
Carubv10011779m.g, Carubv10011782m.g, Carubv10011791m.g, Carubv10011802m.g, Carubv10011819m.g, Carubv10011835m.g, Carubv10011847m.g, Carubv10011956m.g, Carubv10012014m.g, Carubv10012051m.g, Carubv10012059m.g, Carubv10012070m.g, Carubv10012101m.g, Carubv10012140m.g, Carubv10012146m.g, Carubv10012160m.g, Carubv10012202m.g, Carubv10012213m.g, Carubv10012296m.g, Carubv10012312m.g, Carubv10012322m.g, Carubv10012341m.g, Carubv10012355m.g, Carubv10012371m.g, Carubv10012385m.g,
Carubv10012394m.g, Carubv10012420m.g, Carubv10012439m.g, Carubv10012446m.g, Carubv10012457m.g, Carubv10012470m.g, Carubv10012532m.g, Carubv10012541m.g, Carubv10012570m.g, Carubv10012586m.g, Carubv10012595m.g, Carubv10012667m.g, Carubv10012670m.g, Carubv10012685m.g, Carubv10012706m.g, Carubv10012707m.g, Carubv10012743m.g, Carubv10012788m.g, Carubv10012789m.g, Carubv10012804m.g, Carubv10012822m.g, Carubv10012843m.g, Carubv10012852m.g, Carubv10012930m.g, Carubv10012955m.g,
Carubv10013026m.g, Carubv10013146m.g, Carubv10013151m.g, Carubv10013169m.g, Carubv10013173m.g, Carubv10013177m.g, Carubv10013202m.g, Carubv10013209m.g, Carubv10013218m.g, Carubv10013222m.g, Carubv10013268m.g, Carubv10013269m.g, Carubv10013312m.g, Carubv10013381m.g, Carubv10013391m.g, Carubv10013404m.g, Carubv10013439m.g, Carubv10013499m.g, Carubv10013503m.g, Carubv10013513m.g, Carubv10013524m.g, Carubv10013562m.g, Carubv10013566m.g, Carubv10013671m.g, Carubv10013708m.g,
Carubv10013746m.g, Carubv10013758m.g, Carubv10013760m.g, Carubv10013778m.g, Carubv10013818m.g, Carubv10013833m.g, Carubv10013856m.g, Carubv10013863m.g, Carubv10013877m.g, Carubv10013880m.g, Carubv10013895m.g, Carubv10013912m.g, Carubv10013934m.g, Carubv10013983m.g, Carubv10014007m.g, Carubv10014023m.g, Carubv10014043m.g, Carubv10014142m.g, Carubv10014150m.g, Carubv10014153m.g, Carubv10014164m.g, Carubv10014236m.g, Carubv10014257m.g, Carubv10014271m.g, Carubv10014380m.g,
Carubv10014445m.g, Carubv10014476m.g, Carubv10014551m.g, Carubv10014571m.g, Carubv10014589m.g, Carubv10014645m.g, Carubv10014649m.g, Carubv10014656m.g, Carubv10014659m.g, Carubv10014679m.g, Carubv10014734m.g, Carubv10014741m.g, Carubv10014886m.g, Carubv10014908m.g, Carubv10014912m.g, Carubv10014926m.g, Carubv10014929m.g, Carubv10014937m.g, Carubv10014940m.g, Carubv10014969m.g, Carubv10015020m.g, Carubv10015088m.g, Carubv10015108m.g, Carubv10015111m.g, Carubv10015127m.g,
Carubv10015130m.g, Carubv10015189m.g, Carubv10015239m.g, Carubv10015265m.g, Carubv10015282m.g, Carubv10015310m.g, Carubv10015359m.g, Carubv10015369m.g, Carubv10015382m.g, Carubv10015391m.g, Carubv10015455m.g, Carubv10015531m.g, Carubv10015538m.g, Carubv10015548m.g, Carubv10015597m.g, Carubv10015630m.g, Carubv10015636m.g, Carubv10015646m.g, Carubv10015672m.g, Carubv10015710m.g, Carubv10015737m.g, Carubv10015783m.g, Carubv10015798m.g, Carubv10015809m.g, Carubv10015819m.g,
Carubv10015828m.g, Carubv10015849m.g, Carubv10015854m.g, Carubv10015894m.g, Carubv10015908m.g, Carubv10015914m.g, Carubv10015921m.g, Carubv10015937m.g, Carubv10015960m.g, Carubv10016020m.g, Carubv10016059m.g, Carubv10016067m.g, Carubv10016086m.g, Carubv10016096m.g, Carubv10016106m.g, Carubv10016144m.g, Carubv10016145m.g, Carubv10016232m.g, Carubv10016247m.g, Carubv10016258m.g, Carubv10016315m.g, Carubv10016317m.g, Carubv10016327m.g, Carubv10016387m.g, Carubv10016401m.g,
Carubv10016415m.g, Carubv10016416m.g, Carubv10016428m.g, Carubv10016439m.g, Carubv10016455m.g, Carubv10016476m.g, Carubv10016490m.g, Carubv10016505m.g, Carubv10016512m.g, Carubv10016552m.g, Carubv10016581m.g, Carubv10016595m.g, Carubv10016596m.g, Carubv10016645m.g, Carubv10016658m.g, Carubv10016661m.g, Carubv10016663m.g, Carubv10016674m.g, Carubv10016694m.g, Carubv10016720m.g, Carubv10016791m.g, Carubv10016814m.g, Carubv10016843m.g, Carubv10016855m.g, Carubv10016871m.g,
Carubv10016933m.g, Carubv10016948m.g, Carubv10016991m.g, Carubv10017007m.g, Carubv10017085m.g, Carubv10017114m.g, Carubv10017123m.g, Carubv10017133m.g, Carubv10017146m.g, Carubv10017167m.g, Carubv10017469m.g, Carubv10017536m.g, Carubv10017661m.g, Carubv10017697m.g, Carubv10017713m.g, Carubv10017715m.g, Carubv10017837m.g, Carubv10017843m.g, Carubv10017893m.g, Carubv10017897m.g, Carubv10017931m.g, Carubv10017945m.g, Carubv10017970m.g, Carubv10018030m.g, Carubv10018070m.g,
Carubv10018098m.g, Carubv10018101m.g, Carubv10018123m.g, Carubv10018151m.g, Carubv10018153m.g, Carubv10018160m.g, Carubv10018192m.g, Carubv10018228m.g, Carubv10018275m.g, Carubv10018296m.g, Carubv10018317m.g, Carubv10018364m.g, Carubv10018385m.g, Carubv10018390m.g, Carubv10018401m.g, Carubv10018413m.g, Carubv10018438m.g, Carubv10018454m.g, Carubv10018457m.g, Carubv10018480m.g, Carubv10018490m.g, Carubv10018555m.g, Carubv10018603m.g, Carubv10018654m.g, Carubv10018664m.g,
Carubv10018673m.g, Carubv10018679m.g, Carubv10018713m.g, Carubv10018720m.g, Carubv10018723m.g, Carubv10018740m.g, Carubv10018782m.g, Carubv10018803m.g, Carubv10018814m.g, Carubv10018928m.g, Carubv10018936m.g, Carubv10018949m.g, Carubv10018969m.g, Carubv10018985m.g, Carubv10019005m.g, Carubv10019035m.g, Carubv10019043m.g, Carubv10019072m.g, Carubv10019084m.g, Carubv10019094m.g, Carubv10019102m.g, Carubv10019113m.g, Carubv10019129m.g, Carubv10019152m.g, Carubv10019192m.g,
Carubv10019207m.g, Carubv10019226m.g, Carubv10019257m.g, Carubv10019280m.g, Carubv10019286m.g, Carubv10019295m.g, Carubv10019297m.g, Carubv10019299m.g, Carubv10019308m.g, Carubv10019324m.g, Carubv10019345m.g, Carubv10019363m.g, Carubv10019416m.g, Carubv10019436m.g, Carubv10019452m.g, Carubv10019459m.g, Carubv10019461m.g, Carubv10019490m.g, Carubv10019493m.g, Carubv10019573m.g, Carubv10019616m.g, Carubv10019667m.g, Carubv10019682m.g, Carubv10019711m.g, Carubv10019729m.g,
Carubv10019730m.g, Carubv10019796m.g, Carubv10019816m.g, Carubv10019841m.g, Carubv10019890m.g, Carubv10019899m.g, Carubv10019919m.g, Carubv10019938m.g, Carubv10019968m.g, Carubv10019970m.g, Carubv10019979m.g, Carubv10019981m.g, Carubv10019984m.g, Carubv10019999m.g, Carubv10020000m.g, Carubv10020004m.g, Carubv10020033m.g, Carubv10020053m.g, Carubv10020081m.g, Carubv10020128m.g, Carubv10020135m.g, Carubv10020188m.g, Carubv10020204m.g, Carubv10020218m.g, Carubv10020260m.g,
Carubv10020292m.g, Carubv10020296m.g, Carubv10020330m.g, Carubv10020331m.g, Carubv10020347m.g, Carubv10020415m.g, Carubv10020417m.g, Carubv10020443m.g, Carubv10020460m.g, Carubv10020483m.g, Carubv10020492m.g, Carubv10020524m.g, Carubv10020526m.g, Carubv10020574m.g, Carubv10020581m.g, Carubv10020593m.g, Carubv10020640m.g, Carubv10020675m.g, Carubv10020685m.g, Carubv10020715m.g, Carubv10020820m.g, Carubv10020841m.g, Carubv10020860m.g, Carubv10020862m.g, Carubv10020894m.g,
Carubv10020913m.g, Carubv10020919m.g, Carubv10020974m.g, Carubv10020982m.g, Carubv10021016m.g, Carubv10021030m.g, Carubv10021032m.g, Carubv10021035m.g, Carubv10021192m.g, Carubv10021273m.g, Carubv10021307m.g, Carubv10021357m.g, Carubv10021399m.g, Carubv10021414m.g, Carubv10021439m.g, Carubv10021466m.g, Carubv10021538m.g, Carubv10021549m.g, Carubv10021568m.g, Carubv10021580m.g, Carubv10021602m.g, Carubv10021606m.g, Carubv10021654m.g, Carubv10021714m.g, Carubv10021736m.g,
Carubv10021744m.g, Carubv10021797m.g, Carubv10021816m.g, Carubv10021851m.g, Carubv10021858m.g, Carubv10021875m.g, Carubv10021938m.g, Carubv10021981m.g, Carubv10022012m.g, Carubv10022029m.g, Carubv10022036m.g, Carubv10022056m.g, Carubv10022061m.g, Carubv10022078m.g, Carubv10022145m.g, Carubv10022154m.g, Carubv10022156m.g, Carubv10022176m.g, Carubv10022188m.g, Carubv10022284m.g, Carubv10022323m.g, Carubv10022336m.g, Carubv10022345m.g, Carubv10022408m.g, Carubv10022422m.g,
Carubv10022450m.g, Carubv10022457m.g, Carubv10022473m.g, Carubv10022493m.g, Carubv10022500m.g, Carubv10022541m.g, Carubv10022577m.g, Carubv10022578m.g, Carubv10022767m.g, Carubv10022810m.g, Carubv10022887m.g, Carubv10022902m.g, Carubv10022913m.g, Carubv10022923m.g, Carubv10022931m.g, Carubv10022946m.g, Carubv10022949m.g, Carubv10023065m.g, Carubv10023095m.g, Carubv10023137m.g, Carubv10023218m.g, Carubv10023281m.g, Carubv10023332m.g, Carubv10023370m.g, Carubv10023390m.g,
Carubv10023401m.g, Carubv10023402m.g, Carubv10023406m.g, Carubv10023408m.g, Carubv10023414m.g, Carubv10023419m.g, Carubv10023435m.g, Carubv10023496m.g, Carubv10023511m.g, Carubv10023554m.g, Carubv10023574m.g, Carubv10023591m.g, Carubv10023597m.g, Carubv10023608m.g, Carubv10023624m.g, Carubv10023629m.g, Carubv10023780m.g, Carubv10023786m.g, Carubv10023806m.g, Carubv10023875m.g, Carubv10023936m.g, Carubv10023964m.g, Carubv10023977m.g, Carubv10023983m.g, Carubv10024007m.g,
Carubv10024067m.g, Carubv10024086m.g, Carubv10024177m.g, Carubv10024178m.g, Carubv10024264m.g, Carubv10024305m.g, Carubv10024320m.g, Carubv10024323m.g, Carubv10024405m.g, Carubv10024417m.g, Carubv10024466m.g, Carubv10024473m.g, Carubv10024575m.g, Carubv10024619m.g, Carubv10024638m.g, Carubv10024658m.g, Carubv10024660m.g, Carubv10024705m.g, Carubv10024726m.g, Carubv10024785m.g, Carubv10024816m.g, Carubv10024822m.g, Carubv10024861m.g, Carubv10024879m.g, Carubv10024882m.g,
Carubv10024888m.g, Carubv10024907m.g, Carubv10024915m.g, Carubv10024924m.g, Carubv10024928m.g, Carubv10024997m.g, Carubv10025003m.g, Carubv10025018m.g, Carubv10025055m.g, Carubv10025086m.g, Carubv10025133m.g, Carubv10025136m.g, Carubv10025143m.g, Carubv10025148m.g, Carubv10025156m.g, Carubv10025163m.g, Carubv10025170m.g, Carubv10025175m.g, Carubv10025184m.g, Carubv10025198m.g, Carubv10025200m.g, Carubv10025319m.g, Carubv10025324m.g, Carubv10025337m.g, Carubv10025418m.g,
Carubv10025425m.g, Carubv10025439m.g, Carubv10025467m.g, Carubv10025478m.g, Carubv10025494m.g, Carubv10025495m.g, Carubv10025539m.g, Carubv10025564m.g, Carubv10025593m.g, Carubv10025647m.g, Carubv10025663m.g, Carubv10025708m.g, Carubv10025815m.g, Carubv10025847m.g, Carubv10025910m.g, Carubv10025926m.g, Carubv10025969m.g, Carubv10025979m.g, Carubv10025981m.g, Carubv10026021m.g, Carubv10026053m.g, Carubv10026061m.g, Carubv10026064m.g, Carubv10026099m.g, Carubv10026153m.g,
Carubv10026159m.g, Carubv10026187m.g, Carubv10026215m.g, Carubv10026227m.g, Carubv10026263m.g, Carubv10026351m.g, Carubv10026352m.g, Carubv10026376m.g, Carubv10026417m.g, Carubv10026431m.g, Carubv10026432m.g, Carubv10026518m.g, Carubv10026587m.g, Carubv10026593m.g, Carubv10026604m.g, Carubv10026613m.g, Carubv10026661m.g, Carubv10026668m.g, Carubv10026749m.g, Carubv10026831m.g, Carubv10026905m.g, Carubv10026913m.g, Carubv10026917m.g, Carubv10026981m.g, Carubv10027072m.g,
Carubv10027088m.g, Carubv10027136m.g, Carubv10027156m.g, Carubv10027174m.g, Carubv10027241m.g, Carubv10027252m.g, Carubv10027285m.g, Carubv10027296m.g, Carubv10027312m.g, Carubv10027335m.g, Carubv10027336m.g, Carubv10027374m.g, Carubv10027415m.g, Carubv10027442m.g, Carubv10027475m.g, Carubv10027523m.g, Carubv10027544m.g, Carubv10027561m.g, Carubv10027584m.g, Carubv10027587m.g, Carubv10027588m.g, Carubv10027608m.g, Carubv10027609m.g, Carubv10027620m.g, Carubv10027631m.g,
Carubv10027641m.g, Carubv10027646m.g, Carubv10027667m.g, Carubv10027669m.g, Carubv10027688m.g, Carubv10027706m.g, Carubv10027776m.g, Carubv10027777m.g, Carubv10027797m.g, Carubv10027812m.g, Carubv10027871m.g, Carubv10027900m.g, Carubv10027903m.g, Carubv10027955m.g, Carubv10027958m.g, Carubv10027968m.g, Carubv10028023m.g, Carubv10028042m.g, Carubv10028078m.g, Carubv10028119m.g, Carubv10028183m.g, Carubv10028201m.g, Carubv10028210m.g, Carubv10028236m.g, Carubv10028249m.g,
Carubv10028254m.g, Carubv10028278m.g, Carubv10028298m.g, Carubv10028306m.g, Carubv10028340m.g, Carubv10028375m.g, Carubv10028382m.g, Carubv10028384m.g, Carubv10028397m.g, Carubv10028438m.g, Carubv10028441m.g, Carubv10028461m.g, Carubv10028541m.g, Carubv10028543m.g, Carubv10028563m.g, Carubv10028593m.g, Carubv10028600m.g, Carubv10028654m.g

Regulon: Carubv10015321m.g targets
